Ligand: EPHA5
Organism: Equus caballus

Receptors in cell-cell communication lists:
1. EFNA1: listed by ConnectomeDB2025; inferred from the human pair; PMID 22568954
2. EFNA2: listed by ConnectomeDB2025; inferred from the human pair; PMID 22568954
3. EFNA3: listed by ConnectomeDB2025; inferred from the human pair; PMID 22568954
4. EFNA4: listed by ConnectomeDB2025; inferred from the human pair; PMID 22568954
5. EFNA5: listed by ConnectomeDB2025; inferred from the human pair; PMID 22568954